# Valine, leucine and isoleucine degradation - Leuresthes tenuis (California grunion)
KEGG pathway ltu00280
Organism: Leuresthes tenuis (California grunion) (Eukaryotes > Animals > Fishes > other Teleostei)
Derived from the reference map by orthology, which does not show that the pathway is active here.
Only part of this genome's gene assignments is listed here.
Class: Metabolism > Amino acid metabolism

[Leucine degradation, leucine => acetoacetate + acetyl-CoA (module M00036, complete in this genome)]
1. L-Leucine <=> 4-Methyl-2-oxopentanoate. Reaction R01090.
2. 4-Methyl-2-oxopentanoate + Enzyme N6-(lipoyl)lysine => [Dihydrolipoyllysine-residue (2-methylpropanoyl)transferase] S-(3-methylbutanoyl)dihydrolipoyllysine. 4-Methyl-2-oxopentanoate + Thiamin diphosphate <=> 3-Methyl-1-hydroxybutyl-ThPP + CO2 (R07601, EC 1.2.4.4). Catalysed by 2-oxoisovalerate dehydrogenase E1 component subunit alpha: bckdha (140314004). Then: 3-Methyl-1-hydroxybutyl-ThPP + Enzyme N6-(lipoyl)lysine <=> [Dihydrolipoyllysine-residue (2-methylpropanoyl)transferase] S-(3-methylbutanoyl)dihydrolipoyllysine + Thiamin diphosphate (R07602, EC 1.2.4.4). Catalysed by 2-oxoisovalerate dehydrogenase E1 component subunit alpha: bckdha.
3. [Dihydrolipoyllysine-residue (2-methylpropanoyl)transferase] S-(3-methylbutanoyl)dihydrolipoyllysine => 3-Methylbutanoyl-CoA + Enzyme N6-(dihydrolipoyl)lysine. 3-Methylbutanoyl-CoA + Enzyme N6-(dihydrolipoyl)lysine <=> CoA + [Dihydrolipoyllysine-residue (2-methylpropanoyl)transferase] S-(3-methylbutanoyl)dihydrolipoyllysine (R04097, EC 2.3.1.168). Catalysed by 2-oxoisovalerate dehydrogenase E2 component (dihydrolipoyl transacylase): dbt (140311444).
4. Enzyme N6-(dihydrolipoyl)lysine => Enzyme N6-(lipoyl)lysine. Enzyme N6-(dihydrolipoyl)lysine + NAD+ <=> Enzyme N6-(lipoyl)lysine + NADH + H+ (R07618, EC 1.8.1.4). Catalysed by dihydrolipoyl dehydrogenase: dld (140307578).
5. From the product of step 3: 3-Methylbutanoyl-CoA => 3-Methylcrotonyl-CoA. 3-Methylbutanoyl-CoA + FAD <=> 3-Methylcrotonyl-CoA + FADH2 (R04095, EC 1.3.8.7). Catalysed by acyl-CoA dehydrogenase: acadm (140268416).
6. 3-Methylcrotonyl-CoA => 3-Methylglutaconyl-CoA. Reaction R04138.
7. 3-Methylglutaconyl-CoA <=> (S)-3-Hydroxy-3-methylglutaryl-CoA. (S)-3-Hydroxy-3-methylglutaryl-CoA <=> 3-Methylglutaconyl-CoA + H2O (R02085, EC 4.2.1.18). Catalysed by methylglutaconyl-CoA hydratase: auh (140276652).
8. (S)-3-Hydroxy-3-methylglutaryl-CoA => Acetoacetate. (S)-3-Hydroxy-3-methylglutaryl-CoA <=> Acetyl-CoA + Acetoacetate (R01360, EC 4.1.3.4). Catalysed by hydroxymethylglutaryl-CoA lyase: hmgcl (140270418), hmgcll1 (140313139).

[Propanoyl-CoA metabolism, propanoyl-CoA => succinyl-CoA (module M00741, partly present)]
1. Propanoyl-CoA => (S)-Methylmalonyl-CoA. ATP + Propanoyl-CoA + HCO3- <=> ADP + Orthophosphate + (S)-Methylmalonyl-CoA (R01859, EC 6.4.1.3). Catalysed by propionyl-CoA carboxylase alpha subunit: pcca (140313441); propionyl-CoA carboxylase beta subunit: pccb (140270868).
2. (S)-Methylmalonyl-CoA <=> (R)-Methylmalonyl-CoA. Reaction R02765.
3. (R)-Methylmalonyl-CoA <=> Succinyl-CoA (R00833, EC 5.4.99.2). Catalysed by methylmalonyl-CoA mutase: mmut (140267166).

[Further reactions]
  3-Methyl-2-oxobutanoic acid + Thiamin diphosphate => 2-Methyl-1-hydroxypropyl-ThPP. 3-Methyl-2-oxobutanoic acid + Thiamin diphosphate <=> 2-Methyl-1-hydroxypropyl-ThPP + CO2 (R07599, EC 1.2.4.4). Catalysed by 2-oxoisovalerate dehydrogenase E1 component subunit alpha: bckdha.
  2-Methyl-1-hydroxypropyl-ThPP + Enzyme N6-(lipoyl)lysine <=> [Dihydrolipoyllysine-residue (2-methylpropanoyl)transferase] S-(2-methylpropanoyl)dihydrolipoyllysine + Thiamin diphosphate (R07600, EC 1.2.4.4). Catalysed by 2-oxoisovalerate dehydrogenase E1 component subunit alpha: bckdha.
  (S)-3-Methyl-2-oxopentanoic acid + Thiamin diphosphate => 2-Methyl-1-hydroxybutyl-ThPP. (S)-3-Methyl-2-oxopentanoic acid + Thiamin diphosphate <=> 2-Methyl-1-hydroxybutyl-ThPP + CO2 (R07603, EC 1.2.4.4). Catalysed by 2-oxoisovalerate dehydrogenase E1 component subunit alpha: bckdha.
  Enzyme N6-(lipoyl)lysine + 2-Methyl-1-hydroxybutyl-ThPP => [Dihydrolipoyllysine-residue (2-methylpropanoyl)transferase] S-(2-methylbutanoyl)dihydrolipoyllysine + Thiamin diphosphate. 2-Methyl-1-hydroxybutyl-ThPP + Enzyme N6-(lipoyl)lysine <=> [Dihydrolipoyllysine-residue (2-methylpropanoyl)transferase] S-(2-methylbutanoyl)dihydrolipoyllysine + Thiamin diphosphate (R07604, EC 1.2.4.4). Catalysed by 2-oxoisovalerate dehydrogenase E1 component subunit alpha: bckdha.
  [Dihydrolipoyllysine-residue (2-methylpropanoyl)transferase] S-(2-methylbutanoyl)dihydrolipoyllysine => (S)-2-Methylbutanoyl-CoA + Enzyme N6-(dihydrolipoyl)lysine. (S)-2-Methylbutanoyl-CoA + Enzyme N6-(dihydrolipoyl)lysine <=> CoA + [Dihydrolipoyllysine-residue (2-methylpropanoyl)transferase] S-(2-methylbutanoyl)dihydrolipoyllysine (R03174, EC 2.3.1.168). Catalysed by 2-oxoisovalerate dehydrogenase E2 component (dihydrolipoyl transacylase): dbt.
  (S)-2-Methylbutanoyl-CoA => 2-Methylbut-2-enoyl-CoA. (S)-2-Methylbutanoyl-CoA + Acceptor <=> 2-Methylbut-2-enoyl-CoA + Reduced acceptor (R03172, EC 1.3.8.5, 1.3.8.7). Catalysed by acyl-CoA dehydrogenase: acadm; short-chain 2-methylacyl-CoA dehydrogenase: acadsb (140278196).
  2-Methylbut-2-enoyl-CoA => (2S,3S)-3-Hydroxy-2-methylbutanoyl-CoA. (2S,3S)-3-Hydroxy-2-methylbutanoyl-CoA <=> 2-Methylbut-2-enoyl-CoA + H2O (R04204, EC 4.2.1.17). Catalysed by enoyl-CoA hydratase: echs1 (140313107); enoyl-CoA hydratase / 3-hydroxyacyl-CoA dehydrogenase / 3,2-trans-enoyl-CoA isomerase: ehhadh (140319503); enoyl-CoA hydratase / long-chain 3-hydroxyacyl-CoA dehydrogenase: hadhab (140270790).
  (2S,3S)-3-Hydroxy-2-methylbutanoyl-CoA <=> 2-Methylacetoacetyl-CoA. (2S,3S)-3-Hydroxy-2-methylbutanoyl-CoA + NAD+ <=> 2-Methylacetoacetyl-CoA + NADH + H+ (R04203, EC 1.1.1.35). Catalysed by 3-hydroxyacyl-CoA dehydrogenase: hadh (140305925); enoyl-CoA hydratase / 3-hydroxyacyl-CoA dehydrogenase / 3,2-trans-enoyl-CoA isomerase: ehhadh.
  2-Methylacetoacetyl-CoA => Propanoyl-CoA + Acetyl-CoA. Propanoyl-CoA + Acetyl-CoA <=> CoA + 2-Methylacetoacetyl-CoA (R00927, EC 2.3.1.16). Catalysed by acetyl-CoA acyltransferase 2: acaa2 (140309653); acetyl-CoA acyltransferase 1: acaa1 (140305274).
  Acetyl-CoA <=> Acetoacetyl-CoA. 2 Acetyl-CoA <=> CoA + Acetoacetyl-CoA (R00238, EC 2.3.1.16). Catalysed by acetyl-CoA acyltransferase 2: acaa2; acetyl-CoA acyltransferase 1: acaa1.
  [Dihydrolipoyllysine-residue (2-methylpropanoyl)transferase] S-(2-methylpropanoyl)dihydrolipoyllysine => 2-Methylpropanoyl-CoA + Enzyme N6-(dihydrolipoyl)lysine. 2-Methylpropanoyl-CoA + Enzyme N6-(dihydrolipoyl)lysine <=> CoA + [Dihydrolipoyllysine-residue (2-methylpropanoyl)transferase] S-(2-methylpropanoyl)dihydrolipoyllysine (R02662, EC 2.3.1.168). Catalysed by 2-oxoisovalerate dehydrogenase E2 component (dihydrolipoyl transacylase): dbt.
  2-Methylpropanoyl-CoA => 2-Methylprop-2-enoyl-CoA. 2-Methylpropanoyl-CoA + Acceptor <=> 2-Methylprop-2-enoyl-CoA + Reduced acceptor (R02661, EC 1.3.8.5, 1.3.8.7). Catalysed by acyl-CoA dehydrogenase: acadm; short-chain 2-methylacyl-CoA dehydrogenase: acadsb.
  2-Methylprop-2-enoyl-CoA => (S)-3-Hydroxyisobutyryl-CoA. 2-Methylprop-2-enoyl-CoA + H2O <=> (S)-3-Hydroxyisobutyryl-CoA (R04224, EC 4.2.1.17). Catalysed by enoyl-CoA hydratase: echs1; enoyl-CoA hydratase / 3-hydroxyacyl-CoA dehydrogenase / 3,2-trans-enoyl-CoA isomerase: ehhadh; enoyl-CoA hydratase / long-chain 3-hydroxyacyl-CoA dehydrogenase: hadhab.
  (S)-3-Hydroxyisobutyryl-CoA => (S)-3-Hydroxyisobutyrate. (S)-3-Hydroxyisobutyryl-CoA + H2O <=> CoA + (S)-3-Hydroxyisobutyrate (R05064, EC 3.1.2.4). Catalysed by 3-hydroxyisobutyryl-CoA hydrolase: hibch (140319007).
  (S)-3-Hydroxyisobutyrate <=> (S)-Methylmalonate semialdehyde. (S)-3-Hydroxyisobutyrate + NAD+ <=> (S)-Methylmalonate semialdehyde + NADH + H+ (R05066, EC 1.1.1.31). Catalysed by 3-hydroxyisobutyrate dehydrogenase: hibadha (140274987), hibadhb (140316546).
  (S)-Methylmalonate semialdehyde => Methylmalonate. (S)-Methylmalonate semialdehyde + NAD+ + H2O <=> Methylmalonate + NADH + H+ (R03869, EC 1.2.1.3). Catalysed by aldehyde dehydrogenase family 9 member A1: aldh9a1b (140269270), 140305788, 140312427.
  3-Methylcrotonyl-CoA <=> 3-Hydroxyisovaleryl-CoA. 3-Hydroxyisovaleryl-CoA <=> 3-Methylcrotonyl-CoA + H2O (R04137, EC 4.2.1.17). Catalysed by enoyl-CoA hydratase: echs1; enoyl-CoA hydratase / 3-hydroxyacyl-CoA dehydrogenase / 3,2-trans-enoyl-CoA isomerase: ehhadh; enoyl-CoA hydratase / long-chain 3-hydroxyacyl-CoA dehydrogenase: hadhab.
  Acetoacetate <=> Acetoacetyl-CoA. Succinyl-CoA + Acetoacetate <=> Succinate + Acetoacetyl-CoA (R00410, EC 2.8.3.5). Catalysed by 3-oxoacid CoA-transferase: oxct1a (140309746).
  Acetoacetate => Acetoacetyl-CoA. ATP + Acetoacetate + CoA <=> AMP + Diphosphate + Acetoacetyl-CoA (R01357, EC 6.2.1.16). Catalysed by acetoacetyl-CoA synthetase: aacs (140309586).
  2-Methyl-3-oxopropanoate => Propanoyl-CoA. 2-Methyl-3-oxopropanoate + CoA + NAD+ <=> Propanoyl-CoA + CO2 + NADH + H+ (R00922, EC 1.2.1.27). Catalysed by malonate-semialdehyde dehydrogenase (acetylating) / methylmalonate-semialdehyde dehydrogenase: 140267119, aldh6a1 (140270864).

[Modules complete in this genome]
  Leucine degradation, leucine => acetoacetate + acetyl-CoA (M00036)
